Gut microbiome atlas model msp_0737: Butanoate metabolism
Organism: unclassified Clostridiales Family XIII. Incertae Sedis (metagenomic species pangenome msp_0737)
8 reactions.
The model file names no subsystems; reactions are grouped by the subsystem or pathway that their identifiers have in BiGG, VMH, KEGG or MetaCyc, so a group may be only a fragment of its pathway.

reaction | equation | compartment | EC | gene rule | PMID
Butanoyl-CoA:orthophosphate butanoyltransferase | Phosphate + H+ + Butyryl-CoA <=> CoA + Butanoylphosphate | cytosol | 2.3.1.19 | - | -
ATP:butyrate 1-phosphotransferase | ADP + Butanoylphosphate => ATP + H+ + Butyrate | cytosol | 2.7.2.7 | - | -
(S,S)-Butane-2,3-diol:NAD+ oxidoreductase | NADH + H+ + ACTN => NAD + (S,S)-2,3-Butanediol | cytosol | 1.1.1.76 | - | -
rxn02527 | NADH + H+ + Butanal => NAD + n-Butanol | cytosol | 1.1.1.- | - | -
rxn02528 | NADPH + H+ + Butanal <=> NADP + n-Butanol | cytosol | 1.1.1.- | - | -
3-Butyn-1-al:NAD+ oxidoreductase | H2O + NAD + 3-Butyn-1-al => NADH + 2 H+ + 3-Butynoate | cytosol | 1.2.1.3 | - | -
Butanoyl-CoA:acetate CoA-transferase | Acetate + Butyryl-CoA => Acetyl-CoA + Butyrate | cytosol | 2.8.3.8 | - | -
acetyl-CoA: 4-hydroxybutanoate CoA transferase | Acetyl-CoA + 4-Hydroxybutanoate <=> Acetate + 4-Hydroxybutyryl-CoA | cytosol | 2.8.3.- | - | -